mitochondrial protein import pathway
Pan paniscus, Rat Genome Database Pathway Ontology annotations

Mitochondria are essential organelles that provide most of the ATP fuel for the cell, are the site of several important metabolic pathways and play essential roles in calcium storage, signaling and apoptosis. Of the many proteins involved, only 13 are encoded in the mammalian mitochondrial DNA. The remaining ~99% of mitochondrial proteins are translocated from the cytosol via a complex, multicomponent pathway system. Mitochondria-encoded proteins are translocated from the mitochondrial matrix into the inner mitochondrial membrane by a single system.

Identifier: PW:0001962
Parent terms: is a protein transport pathway; part of mitochondria homeostasis pathway
Child terms with annotated genes: presequence pathway of mitochondrial protein import (24); carrier pathway of mitochondrial protein import (11); intermembrane space assembly pathway of mitochondrial protein import (3); beta-barrel pathway of mitochondrial protein import (15); alpha-helical insertion pathway of mitochondrial protein import (1)
Evidence codes: ISO sequence orthology

Genes annotated directly (7):
- CHCHD6 (coiled-coil-helix-coiled-coil-helix domain containing 6): contributes to, ISO PMID:23109542
- CHCHD3 (coiled-coil-helix-coiled-coil-helix domain containing 3): contributes to, ISO PMID:23109542
- APOOL (apolipoprotein O like): contributes to, ISO PMID:23109542
- APOO (apolipoprotein O): contributes to, ISO PMID:23109542
- MICOS10 (mitochondrial contact site and cristae organizing system subunit 10): contributes to, ISO PMID:23109542
- IMMT (inner membrane mitochondrial protein): contributes to, ISO PMID:23109542
- OXA1L (OXA1L mitochondrial inner membrane insertase): ISO PMID:25633533

Further genes annotated to more specific terms (36):
- TIMM9 (translocase of inner mitochondrial membrane 9)
- DNAJC19 (DnaJ heat shock protein family (Hsp40) member C19)
- TOMM7 (translocase of outer mitochondrial membrane 7)
- PAM16 (presequence translocase associated motor 16)
- GRPEL2 (GrpE like 2, mitochondrial)
- TIMM22 (translocase of inner mitochondrial membrane 22)
- TIMM21 (translocase of inner mitochondrial membrane 21)
- TIMM8A (translocase of inner mitochondrial membrane 8A)
- GRPEL1 (GrpE like 1, mitochondrial)
- ROMO1 (reactive oxygen species modulator 1)
- IMMP2L (inner mitochondrial membrane peptidase subunit 2)
- MIPEP (mitochondrial intermediate peptidase)
- XPNPEP3 (X-prolyl aminopeptidase 3)
- PMPCA (peptidase, mitochondrial processing subunit alpha)
- HSPA9 (heat shock protein family A (Hsp70) member 9)
- TIMM10 (translocase of inner mitochondrial membrane 10)
- TOMM20 (translocase of outer mitochondrial membrane 20)
- IMMP1L (inner mitochondrial membrane peptidase subunit 1)
- TOMM40 (translocase of outer mitochondrial membrane 40)
- SAMM50 (SAMM50 sorting and assembly machinery component)
- CHCHD4 (coiled-coil-helix-coiled-coil-helix domain containing 4)
- TOMM70 (translocase of outer mitochondrial membrane 70)
- TIMM8B (translocase of inner mitochondrial membrane 8 homolog B)
- TIMM10B (translocase of inner mitochondrial membrane 10B)
- TIMM23 (translocase of inner mitochondrial membrane 23)
- PMPCB (peptidase, mitochondrial processing subunit beta)
- TIMM44 (translocase of inner mitochondrial membrane 44)
- TIMM50 (translocase of inner mitochondrial membrane 50)
- TIMM13 (translocase of inner mitochondrial membrane 13)
- GFER (growth factor, augmenter of liver regeneration)
- TOMM6 (translocase of outer mitochondrial membrane 6)
- TOMM22 (translocase of outer mitochondrial membrane 22)
- LOC100987557 (metaxin-1)
- TIMM17A (translocase of inner mitochondrial membrane 17A)
- MTX2 (metaxin 2)
- TOMM5 (translocase of outer mitochondrial membrane 5)
